Organism: Tepidimonas fonticaldi. Proteins placed by automatic annotation (unreviewed entries).

Other members. Genes: A9O67_05200 (A0A1A6DW74)

Pathway: lacto-N-neotetraose biosynthesis (glycan metabolism) in Tepidimonas fonticaldi.
